glysoja_038787 targets
Glycine soja, PlantRegMap

Method: promoter scan with the factor's binding motif, no further support

Genes with the motif in their promoter (858):
glysoja_043208, glysoja_041950, glysoja_045332, glysoja_023209, glysoja_048285, glysoja_047382, glysoja_011711, glysoja_011178, glysoja_014443, glysoja_002243, glysoja_031211, glysoja_001263, glysoja_040202, glysoja_049383, glysoja_017634, glysoja_002708, glysoja_009842, glysoja_033073, glysoja_016270, glysoja_044909, glysoja_006081, glysoja_022943, glysoja_008778, glysoja_034894, glysoja_010179,
glysoja_006987, glysoja_017616, glysoja_015168, glysoja_044274, glysoja_018798, glysoja_047831, glysoja_046928, glysoja_014426, glysoja_046392, glysoja_007526, glysoja_022632, glysoja_018506, glysoja_001749, glysoja_005667, glysoja_049611, glysoja_015540, glysoja_022047, glysoja_043023, glysoja_044380, glysoja_002382, glysoja_028504, glysoja_033442, glysoja_048104, glysoja_018836, glysoja_016476,
glysoja_049982, glysoja_040989, glysoja_009852, glysoja_034977, glysoja_036987, glysoja_030585, glysoja_037927, glysoja_046980, glysoja_012250, glysoja_025715, glysoja_029016, glysoja_031805, glysoja_013715, glysoja_049825, glysoja_041542, glysoja_001682, glysoja_046987, glysoja_045167, glysoja_039808, glysoja_017454, glysoja_031686, glysoja_014300, glysoja_037648, glysoja_018388, glysoja_020899,
glysoja_031721, glysoja_006911, glysoja_018623, glysoja_024198, glysoja_041694, glysoja_030685, glysoja_034358, glysoja_040335, glysoja_044020, glysoja_023928, glysoja_003927, glysoja_042700, glysoja_019064, glysoja_038436, glysoja_020846, glysoja_013439, glysoja_031702, glysoja_006373, glysoja_049417, glysoja_023470, glysoja_007226, glysoja_041768, glysoja_016086, glysoja_047098, glysoja_027162,
glysoja_046160, glysoja_028987, glysoja_028786, glysoja_005307, glysoja_028218, glysoja_043700, glysoja_028969, glysoja_006060, glysoja_031735, glysoja_008894, glysoja_003807, glysoja_003915, glysoja_039296, glysoja_040511, glysoja_031129, glysoja_047253, glysoja_001834, glysoja_013854, glysoja_012004, glysoja_002994, glysoja_019389, glysoja_048948, glysoja_023025, glysoja_015891, glysoja_001110,
glysoja_040405, glysoja_027302, glysoja_009992, glysoja_029256, glysoja_015696, glysoja_041960, glysoja_005978, glysoja_043066, glysoja_005572, glysoja_006438, glysoja_015243, glysoja_012244, glysoja_008659, glysoja_045739, glysoja_014504, glysoja_034961, glysoja_028040, glysoja_027102, glysoja_023648, glysoja_041615, glysoja_041618, glysoja_009268, glysoja_023045, glysoja_014383, glysoja_044042,
glysoja_010297, glysoja_037692, glysoja_013139, glysoja_000523, glysoja_046154, glysoja_037797, glysoja_023015, glysoja_020357, glysoja_026356, glysoja_047884, glysoja_018855, glysoja_025217, glysoja_037360, glysoja_004828, glysoja_019157, glysoja_039886, glysoja_022612, glysoja_028096, glysoja_044998, glysoja_033506, glysoja_036608, glysoja_017047, glysoja_013217, glysoja_037049, glysoja_040561,
glysoja_020276, glysoja_048667, glysoja_022676, glysoja_027445, glysoja_026274, glysoja_023329, glysoja_024990, glysoja_005164, glysoja_035430, glysoja_005284, glysoja_011118, glysoja_007009, glysoja_035253, glysoja_009642, glysoja_022295, glysoja_009048, glysoja_016893, glysoja_041951, glysoja_026674, glysoja_030631, glysoja_040943, glysoja_016757, glysoja_003794, glysoja_041370, glysoja_050033,
glysoja_000929, glysoja_034836, glysoja_000448, glysoja_037948, glysoja_020498, glysoja_041974, glysoja_031146, glysoja_044139, glysoja_031466, glysoja_008690, glysoja_030138, glysoja_007254, glysoja_038846, glysoja_013365, glysoja_025916, glysoja_030286, glysoja_048349, glysoja_014123, glysoja_002180, glysoja_042565, glysoja_047251, glysoja_017474, glysoja_044071, glysoja_021289, glysoja_002371,
glysoja_009647, glysoja_035030, glysoja_023734, glysoja_033129, glysoja_020441, glysoja_027886, glysoja_018210, glysoja_008830, glysoja_007751, glysoja_010129, glysoja_039451, glysoja_036297, glysoja_038122, glysoja_042833, glysoja_020261, glysoja_016110, glysoja_021713, glysoja_003238, glysoja_005139, glysoja_027026, glysoja_025215, glysoja_013427, glysoja_009416, glysoja_011710, glysoja_017633,
glysoja_028676, glysoja_016212, glysoja_004980, glysoja_035370, glysoja_046853, glysoja_031106, glysoja_022747, glysoja_034236, glysoja_048124, glysoja_017262, glysoja_034451, glysoja_036190, glysoja_009274, glysoja_018760, glysoja_045909, glysoja_035119, glysoja_015682, glysoja_038038, glysoja_037640, glysoja_008973, glysoja_035333, glysoja_048694, glysoja_041025, glysoja_038979, glysoja_003940,
glysoja_015351, glysoja_021158, glysoja_029017, glysoja_041350, glysoja_046464, glysoja_006941, glysoja_038286, glysoja_031329, glysoja_048132, glysoja_007028, glysoja_007758, glysoja_022341, glysoja_035431, glysoja_025443, glysoja_026415, glysoja_031156, glysoja_019080, glysoja_018454, glysoja_008918, glysoja_029441, glysoja_024285, glysoja_029153, glysoja_017445, glysoja_003291, glysoja_048105,
glysoja_009574, glysoja_049558, glysoja_029811, glysoja_029500, glysoja_042250, glysoja_002532, glysoja_039853, glysoja_016592, glysoja_000426, glysoja_033284, glysoja_008105, glysoja_007264, glysoja_010878, glysoja_019110, glysoja_040185, glysoja_012668, glysoja_040452, glysoja_018621, glysoja_000938, glysoja_018896, glysoja_007827, glysoja_000443, glysoja_035160, glysoja_030105, glysoja_014533,
glysoja_020062, glysoja_045270, glysoja_002573, glysoja_035631, glysoja_022844, glysoja_038865, glysoja_041034, glysoja_018895, glysoja_025996, glysoja_041834, glysoja_001164, glysoja_001691, glysoja_000034, glysoja_006507, glysoja_001905, glysoja_032841, glysoja_031041, glysoja_040797, glysoja_016641, glysoja_030445, glysoja_013229, glysoja_032915, glysoja_042555, glysoja_007965, glysoja_005509,
glysoja_024725, glysoja_033523, glysoja_016665, glysoja_001293, glysoja_036908, glysoja_025225, glysoja_019361, glysoja_048881, glysoja_024840, glysoja_024796, glysoja_012840, glysoja_001107, glysoja_044083, glysoja_041630, glysoja_024289, glysoja_020768, glysoja_026548, glysoja_026078, glysoja_005709, glysoja_015563, glysoja_035833, glysoja_013222, glysoja_049644, glysoja_036465, glysoja_044795,
glysoja_039337, glysoja_028679, glysoja_044255, glysoja_040839, glysoja_042271, glysoja_034942, glysoja_046352, glysoja_044309, glysoja_048269, glysoja_000889, glysoja_020164, glysoja_014817, glysoja_046512, glysoja_041906, glysoja_006775, glysoja_029231, glysoja_021228, glysoja_002347, glysoja_018220, glysoja_004617, glysoja_008754, glysoja_003916, glysoja_025838, glysoja_040005, glysoja_018432,
glysoja_000256, glysoja_030194, glysoja_042432, glysoja_042852, glysoja_026468, glysoja_024338, glysoja_036470, glysoja_039566, glysoja_027643, glysoja_013056, glysoja_013383, glysoja_012994, glysoja_020546, glysoja_041865, glysoja_040316, glysoja_032546, glysoja_027638, glysoja_033549, glysoja_028356, glysoja_047517, glysoja_026285, glysoja_006629, glysoja_002942, glysoja_043068, glysoja_000739,
glysoja_000776, glysoja_032497, glysoja_045254, glysoja_033860, glysoja_048681, glysoja_002683, glysoja_044574, glysoja_037274, glysoja_012268, glysoja_004402, glysoja_047724, glysoja_029021, glysoja_033920, glysoja_040167, glysoja_049864, glysoja_032526, glysoja_047526, glysoja_034135, glysoja_024080, glysoja_022688, glysoja_047863, glysoja_037232, glysoja_032548, glysoja_019854, glysoja_014282,
glysoja_001013, glysoja_040935, glysoja_043308, glysoja_015386, glysoja_016951, glysoja_049992, glysoja_030412, glysoja_047518, glysoja_023713, glysoja_038833, glysoja_043543, glysoja_004300, glysoja_021329, glysoja_049286, glysoja_041515, glysoja_013988, glysoja_020439, glysoja_016534, glysoja_024541, glysoja_011573, glysoja_047872, glysoja_028461, glysoja_019612, glysoja_010507, glysoja_012253,
glysoja_010809, glysoja_048100, glysoja_016287, glysoja_017468, glysoja_021131, glysoja_013492, glysoja_027715, glysoja_034625, glysoja_034771, glysoja_043831, glysoja_011127, glysoja_006756, glysoja_027784, glysoja_015757, glysoja_043602, glysoja_020077, glysoja_044931, glysoja_042041, glysoja_043534, glysoja_036709, glysoja_030399, glysoja_002481, glysoja_040204, glysoja_031076, glysoja_000238,
glysoja_007556, glysoja_020194, glysoja_032631, glysoja_050114, glysoja_023840, glysoja_022569, glysoja_043761, glysoja_003253, glysoja_002782, glysoja_042032, glysoja_013026, glysoja_038331, glysoja_035960, glysoja_046818, glysoja_026057, glysoja_007098, glysoja_021742, glysoja_017374, glysoja_006144, glysoja_048624, glysoja_033693, glysoja_049200, glysoja_043544, glysoja_042108, glysoja_031597,
glysoja_010974, glysoja_027523, glysoja_004340, glysoja_026244, glysoja_045558, glysoja_009713, glysoja_046421, glysoja_002575, glysoja_011648, glysoja_023405, glysoja_027350, glysoja_038883, glysoja_015270, glysoja_029119, glysoja_003333, glysoja_030961, glysoja_003155, glysoja_030540, glysoja_018953, glysoja_007841, glysoja_041258, glysoja_035689, glysoja_032370, glysoja_001987, glysoja_031468,
glysoja_017461, glysoja_048789, glysoja_005462, glysoja_041456, glysoja_016658, glysoja_040519, glysoja_032037, glysoja_016588, glysoja_044791, glysoja_003049, glysoja_035542, glysoja_027872, glysoja_040806, glysoja_029763, glysoja_022402, glysoja_020180, glysoja_003174, glysoja_033960, glysoja_037666, glysoja_007971, glysoja_023722, glysoja_009528, glysoja_005449, glysoja_037574, glysoja_046776,
glysoja_015072, glysoja_012037, glysoja_015213, glysoja_031617, glysoja_040642, glysoja_015514, glysoja_038993, glysoja_002261, glysoja_033478, glysoja_002262, glysoja_033459, glysoja_041239, glysoja_037363, glysoja_042918, glysoja_024138, glysoja_007536, glysoja_047938, glysoja_009727, glysoja_003280, glysoja_005191, glysoja_028148, glysoja_019710, glysoja_033070, glysoja_002865, glysoja_006340,
glysoja_028614, glysoja_049431, glysoja_000045, glysoja_049390, glysoja_026615, glysoja_004129, glysoja_027931, glysoja_002147, glysoja_015890, glysoja_037638, glysoja_043947, glysoja_024880, glysoja_016959, glysoja_044552, glysoja_030991, glysoja_030010, glysoja_012441, glysoja_024747, glysoja_001968, glysoja_036878, glysoja_022297, glysoja_026568, glysoja_045353, glysoja_001166, glysoja_005262,
glysoja_027466, glysoja_044939, glysoja_011559, glysoja_035302, glysoja_019439, glysoja_044749, glysoja_008263, glysoja_017269, glysoja_007757, glysoja_044670, glysoja_009543, glysoja_022465, glysoja_023963, glysoja_010219, glysoja_009544, glysoja_048584, glysoja_023409, glysoja_024325, glysoja_017558, glysoja_038876, glysoja_033384, glysoja_024517, glysoja_027897, glysoja_005040, glysoja_036723,
glysoja_027773, glysoja_037281, glysoja_040753, glysoja_016829, glysoja_017805, glysoja_040156, glysoja_005605, glysoja_024141, glysoja_028535, glysoja_009821, glysoja_013847, glysoja_001269, glysoja_015953, glysoja_013183, glysoja_032605, glysoja_001181, glysoja_024648, glysoja_041298, glysoja_020523, glysoja_005454, glysoja_048393, glysoja_030258, glysoja_021156, glysoja_050064, glysoja_039510,
glysoja_030726, glysoja_027683, glysoja_044719, glysoja_000924, glysoja_000168, glysoja_024335, glysoja_000844, glysoja_030641, glysoja_012164, glysoja_003099, glysoja_034850, glysoja_034929, glysoja_037294, glysoja_023385, glysoja_036323, glysoja_029885, glysoja_041141, glysoja_014450, glysoja_042142, glysoja_034033, glysoja_025999, glysoja_010589, glysoja_017048, glysoja_010541, glysoja_034217,
glysoja_030434, glysoja_030047, glysoja_048698, glysoja_041666, glysoja_038596, glysoja_015856, glysoja_042510, glysoja_014859, glysoja_049175, glysoja_036612, glysoja_044882, glysoja_036392, glysoja_043126, glysoja_021213, glysoja_001952, glysoja_048878, glysoja_007647, glysoja_041109, glysoja_009706, glysoja_002500, glysoja_013312, glysoja_045854, glysoja_009058, glysoja_030293, glysoja_020961,
glysoja_047572, glysoja_041403, glysoja_035603, glysoja_038603, glysoja_042910, glysoja_018717, glysoja_004527, glysoja_013876, glysoja_000824, glysoja_021557, glysoja_040431, glysoja_006238, glysoja_043748, glysoja_033255, glysoja_012883, glysoja_049087, glysoja_043839, glysoja_009725, glysoja_049720, glysoja_042716, glysoja_007431, glysoja_028271, glysoja_048840, glysoja_009341, glysoja_033240,
glysoja_044481, glysoja_025935, glysoja_034174, glysoja_029495, glysoja_012356, glysoja_037149, glysoja_048157, glysoja_047243, glysoja_030992, glysoja_037027, glysoja_049266, glysoja_006033, glysoja_037129, glysoja_042367, glysoja_046471, glysoja_003201, glysoja_027032, glysoja_033367, glysoja_003840, glysoja_006083, glysoja_038493, glysoja_008905, glysoja_003908, glysoja_006084, glysoja_007043,
glysoja_012388, glysoja_036387, glysoja_042001, glysoja_017647, glysoja_013731, glysoja_045842, glysoja_020803, glysoja_028101, glysoja_040073, glysoja_039273, glysoja_037871, glysoja_045117, glysoja_045928, glysoja_035513, glysoja_016572, glysoja_018222, glysoja_039047, glysoja_043768, glysoja_043517, glysoja_038758, glysoja_039674, glysoja_007808, glysoja_024791, glysoja_026235, glysoja_016533,
glysoja_047418, glysoja_010529, glysoja_037597, glysoja_002237, glysoja_043468, glysoja_037767, glysoja_013278, glysoja_016915, glysoja_018966, glysoja_007532, glysoja_046327, glysoja_025601, glysoja_021771, glysoja_050057, glysoja_018793, glysoja_038783, glysoja_047259, glysoja_005742, glysoja_010243, glysoja_023526, glysoja_000461, glysoja_032963, glysoja_041453, glysoja_017094, glysoja_044388,
glysoja_021853, glysoja_041108, glysoja_024565, glysoja_034512, glysoja_039499, glysoja_023995, glysoja_016542, glysoja_042180, glysoja_016660, glysoja_037848, glysoja_015657, glysoja_049803, glysoja_041134, glysoja_043285, glysoja_024047, glysoja_048311, glysoja_001891, glysoja_039973, glysoja_041318, glysoja_007319, glysoja_001913, glysoja_040614, glysoja_047121, glysoja_013493, glysoja_037827,
glysoja_049358, glysoja_046711, glysoja_042590, glysoja_017967, glysoja_038831, glysoja_024018, glysoja_037979, glysoja_033704
